One subsystem of EMBL GEMs Carnobacterium mobile DSM 4848 MT37L, a genome-scale metabolic model of Carnobacterium mobile DSM 4848 MT37L: 9 reactions and 5 genes.
The model file names no subsystems; reactions are grouped by the subsystem or pathway that their identifiers have in BiGG, VMH, KEGG or MetaCyc, so a group may be only a fragment of its pathway.

reaction | equation | compartment | EC | gene rule | PMID
Tetrahydrodipicolinate acetyltransferase | Acetyl-CoA + H2O + 2,3,4,5-Tetrahydrodipicolinate => CoA + N Acetyl L 2 amino 6 oxopimelate | cytosol | 2.3.1.-, 2.3.1.89 | WP_035027772.1 | -
Acetyl L L diaminopimelate aminotransferase | L-Glutamate + N Acetyl L 2 amino 6 oxopimelate => 2-Oxoglutarate + N6 Acetyl LL 2 6 diaminopimelate | cytosol | - | - | -
N6 acetyl LL 2 6 diaminoheptanedioate amidohydrolase | H2O + N6 Acetyl LL 2 6 diaminopimelate <=> LL-2,6-Diaminoheptanedioate + Acetate | cytosol | - | WP_035030691.1 | -
D alanyl aminopeptidase | D-Alanyl-D-alanine + H2O => 2 D-Alanine | extracellular space | 3.4.13.22 | WP_035029831.1 | -
5 deoxyribos 5 ylhomocysteinase | H2O + S-Ribosyl-L-homocysteine => L-Homocysteine + D-Ribose | cytosol | 4.4.1.21 | - | -
L methionine R oxide reductase  trdrd | Reduced thioredoxin + L methionine R oxide => H2O + L-Methionine + Oxidized thioredoxin | cytosol | - | WP_035029164.1 | -
L methionine R oxide  H2O2 | Hydrogen peroxide + L-Methionine => H2O + L methionine R oxide | cytosol | - | WP_035029164.1 | -
L methionine S oxide reductase  H2O2 | Hydrogen peroxide + L-Methionine => H2O + L Methionine S oxide | cytosol | - | WP_035030999.1 | -
L methionine S oxide reductase  trdrd | Reduced thioredoxin + L Methionine S oxide => H2O + L-Methionine + Oxidized thioredoxin | cytosol | 1.8.4.13, 1.8.4.14 | WP_035030999.1 | -

Genes: WP_035030691.1, WP_035027772.1, WP_035029831.1, WP_035029164.1, WP_035030999.1

Subsystem: Amino acids and related molecules